Organism: Cellulomonas algicola. Proteins placed by automatic annotation (unreviewed entries).

Sub-pathway: 2-hydroxy-3-oxobutyl phosphate from D-ribulose 5-phosphate
Step 1 of 1: 3,4-dihydroxy-2-butanone-4-phosphate synthase (EC 4.1.99.12); GTP cyclohydrolase II (EC 3.5.4.25). Genes: ribB (CTKZ_18650, A0A401V029)
  D-ribulose 5-phosphate = (2S)-2-hydroxy-3-oxobutyl phosphate + formate + H(+) [RHEA:18457]
  GTP + 4 H2O = 2,5-diamino-6-hydroxy-4-(5-phosphoribosylamino)-pyrimidine + formate + 2 phosphate + 3 H(+) [RHEA:23704]

Sub-pathway: 5-amino-6-(D-ribitylamino)uracil from GTP
Step 1 of 4: GTP cyclohydrolase II (EC 3.5.4.25). Genes: CTKZ_23550 (A0A401V1M4)
  GTP + 4 H2O = 2,5-diamino-6-hydroxy-4-(5-phosphoribosylamino)-pyrimidine + formate + 2 phosphate + 3 H(+) [RHEA:23704]
Step 2 of 4: diaminohydroxyphosphoribosylaminopyrimidine deaminase (EC 3.5.4.26); 5-amino-6-(5-phosphoribosylamino)uracil reductase (EC 1.1.1.193). Genes: CTKZ_18630 (A0A401V031)
  2,5-diamino-6-hydroxy-4-(5-phosphoribosylamino)-pyrimidine + H2O + H(+) = 5-amino-6-(5-phospho-D-ribosylamino)uracil + NH4(+) [RHEA:21868]
  5-amino-6-(5-phospho-D-ribitylamino)uracil + NADP(+) = 5-amino-6-(5-phospho-D-ribosylamino)uracil + NADPH + H(+) [RHEA:17845]

Sub-pathway: riboflavin from 2-hydroxy-3-oxobutyl phosphate and 5-amino-6-(D-ribitylamino)uracil
Step 1 of 2: 6,7-dimethyl-8-ribityllumazine synthase (EC 2.5.1.78). Genes: ribH (CTKZ_18660, A0A401V0C7)
  (2S)-2-hydroxy-3-oxobutyl phosphate + 5-amino-6-(D-ribitylamino)uracil = 6,7-dimethyl-8-(1-D-ribityl)lumazine + phosphate + 2 H2O + H(+) [RHEA:26152]

Pathway: riboflavin biosynthesis (cofactor biosynthesis) in Cellulomonas algicola.
